Pathway: Quorum sensing - Paucilactobacillus hokkaidonensis
KEGG pathway lho02024
Organism: Paucilactobacillus hokkaidonensis (Prokaryotes > Bacteria > Bacilli > Paucilactobacillus)
The steps and any description are KEGG's general ones. This genome's genes are matched to them by orthology.
Only part of this genome's gene assignments is listed here.
Class: Cellular Processes > Cellular community - prokaryotes

Quorum sensing (QS) is a regulatory system that allows bacteria to share information about cell density and adjust gene expression accordingly. All QS bacteria produce and release chemical signal molecules called autoinducers (AIs) that increase in concentration as a function of cell density. The most commonly studied AIs belong to one of the following three categories: acylated homoserine lactones, also referred to as AI-1, used by Gram-negative bacteria; peptide signals, used by Gram-positive bacteria; and AI-2, used by both Gram-negative and Gram-positive bacteria. QS can be divided into at least 4 steps: production of AIs by the bacterial cell; release of AIs, either actively or passively, into the surrounding environment; recognition of AIs by specific receptors; and leading to changes in gene regulation once they exceed a threshold concentration. The processes controlled by QS include virulence, competence, conjugation, antibiotic production, motility, sporulation, and biofilm formation.

Interactions and regulation (reference wiring, genes placed by orthology)
Key: -> activation, -| inhibition, => induced expression, =| repressed expression, --- binding, -+- dissociation, ..> indirect effect, -/- lost interaction, ... state change.
LOOC260_107530 [agrC]/LOOC260_108350 [agrC]/LOOC260_108360 [agrC] -> LOOC260_107540 [agrA]/LOOC260_108310 [agrA] (phosphorylation)
LOOC260_107540 [agrA]/LOOC260_108310 [agrA] => LOOC260_107540 [agrA]/LOOC260_108310 [agrA]; LOOC260_107530 [agrC]/LOOC260_108350 [agrC]/LOOC260_108360 [agrC]
LOOC260_107540 [agrA]/LOOC260_108310 [agrA] => LOOC260_107580 [blpA]
LOOC260_116880 [luxS] is linked to R-THMF (relation type not given)

Genes
trpE (LOOC260_121370): anthranilate synthase component I [K01657; EC 4.1.3.27]
trpG (LOOC260_121360): anthranilate synthase component II [K01658; EC 4.1.3.27]
livG (LOOC260_104750): branched-chain amino acid transport system ATP-binding protein [K01995]
livF (LOOC260_104760): branched-chain amino acid transport system ATP-binding protein [K01996]
livB (LOOC260_104730): branched-chain amino acid transport system permease protein [K01997]
livM (LOOC260_104740): branched-chain amino acid transport system permease protein [K01998]
livK (LOOC260_104720): branched-chain amino acid transport system substrate-binding protein [K01999]
livA (LOOC260_117520): branched-chain amino acid transport system substrate-binding protein [K01999]
LOOC260_117110: preprotein translocase subunit SecA [K03070; EC 7.4.2.8]
LOOC260_117450: preprotein translocase subunit SecE [K03073]
LOOC260_116630: preprotein translocase subunit SecG [K03075]
secY (LOOC260_105580): preprotein translocase subunit SecY [K03076]
LOOC260_110480: signal recognition particle protein [K03106; EC 3.6.5.4]
LOOC260_110460: cell division protein FtsY [K03110]
LOOC260_115340: preprotein translocase subunit YajC [K03210]
LOOC260_109170: membrane protein [K03217]
LOOC260_122670: membrane protein [K03217]
LOOC260_116880: S-ribosylhomocysteinase [K07173; EC 4.4.1.21]
LOOC260_107530: two-component sensor histidine kinase [K07706; EC 2.7.13.3]
LOOC260_108350: histidine kinase [K07706; EC 2.7.13.3]
LOOC260_108360: histidine kinase [K07706; EC 2.7.13.3]
LOOC260_107540: two-component response regulator [K07707]
LOOC260_108310: response regulator [K07707]
LOOC260_107580: peptide ABC transporter ATP-binding protein [K20344]
